A KEGG organism pathway
Organism: Alloactinosynnema sp. L-07 (Prokaryotes > Bacteria > Actinomycetota > Alloactinosynnema)
Derived from the reference map by orthology, which does not show that the pathway is active here.

Reactions:
  cis,cis-Muconate <=> (S)-5-Oxo-2,5-dihydrofuran-2-acetate (R06989, EC 5.5.1.1). Catalysed by muconate cycloisomerase: CRK57928.
  Cyclohexane-1-carboxylate => trans-4-Hydroxycyclohexanecarboxylate. Cyclohexane-1-carboxylate + 2 Reduced ferredoxin + Oxygen + 2 H+ <=> trans-4-Hydroxycyclohexanecarboxylate + 2 Oxidized ferredoxin + H2O (R13327, EC 1.14.15.40). Catalysed by 3-phenylpropionate/trans-cinnamate dioxygenase ferredoxin reductase component: CRK55028.
  Catechol => 2-Hydroxymuconate semialdehyde. Catechol + Oxygen <=> 2-Hydroxymuconate semialdehyde (R00816, EC 1.13.11.2). Catalysed by catechol 2,3-dioxygenase: CRK56582, CRK56583.
  2-Hydroxy-2,4-pentadienoate => 4-Hydroxy-2-oxopentanoate. 2-Hydroxy-2,4-pentadienoate + H2O <=> 4-Hydroxy-2-oxopentanoate (R02601, EC 4.2.1.80). Catalysed by 2-keto-4-pentenoate hydratase: CRK56591, CRK57816, CRK59601.
  4-Hydroxy-2-oxopentanoate => Acetaldehyde + Pyruvate. Acetaldehyde + Pyruvate <=> 4-Hydroxy-2-oxopentanoate (R00750, EC 4.1.3.39). Catalysed by 4-hydroxy 2-oxovalerate aldolase: CRK56593, CRK57279, CRK57814, CRK59599.
  Acetaldehyde <=> Acetyl-CoA. Acetaldehyde + CoA + NAD+ <=> Acetyl-CoA + NADH + H+ (R00228, EC 1.2.1.10). Catalysed by acetaldehyde dehydrogenase: CRK56592, CRK57815, CRK59600.
  2-Hydroxymuconate semialdehyde => 2-Hydroxymuconate. 2-Hydroxymuconate semialdehyde + NAD+ + H2O <=> 2-Hydroxymuconate + NADH + H+ (R02762, EC 1.2.1.85). Catalysed by aminomuconate-semialdehyde/2-hydroxymuconate-6-semialdehyde dehydrogenase: CRK56596.
  2-Hydroxymuconate <=> gamma-Oxalocrotonate (R03966, EC 5.3.2.6). Catalysed by 4-oxalocrotonate tautomerase: CRK56595, CRK58487, CRK60063.
  gamma-Oxalocrotonate => 2-Hydroxy-2,4-pentadienoate. gamma-Oxalocrotonate <=> 2-Hydroxy-2,4-pentadienoate + CO2 (R02602, EC 4.1.1.77). Catalysed by 2-oxo-3-hexenedioate decarboxylase: CRK56594.
  3-Oxoadipyl-CoA => Succinyl-CoA + Acetyl-CoA. Succinyl-CoA + Acetyl-CoA <=> CoA + 3-Oxoadipyl-CoA (R00829, EC 2.3.1.16). Catalysed by acetyl-CoA acyltransferase: CRK55865, CRK56511.
  3-Hydroxypimeloyl-CoA => 3-Oxopimeloyl-CoA. 3-Hydroxypimeloyl-CoA + NAD+ <=> 3-Oxopimeloyl-CoA + NADH + H+ (R05305, EC 1.1.1.35). Catalysed by 3-hydroxyacyl-CoA dehydrogenase / enoyl-CoA hydratase / 3-hydroxybutyryl-CoA epimerase: CRK55962.
  3-Oxopimeloyl-CoA => Glutaryl-CoA. 3-Oxopimeloyl-CoA + CoA <=> Glutaryl-CoA + Acetyl-CoA (R05586, EC 2.3.1.16). Catalysed by acetyl-CoA acyltransferase: CRK55865, CRK56511.
  Crotonoyl-CoA => (S)-3-Hydroxybutanoyl-CoA. (S)-3-Hydroxybutanoyl-CoA <=> Crotonoyl-CoA + H2O (R03026, EC 4.2.1.17). Catalysed by enoyl-CoA hydratase: CRK58942, CRK60106; 3-hydroxyacyl-CoA dehydrogenase / enoyl-CoA hydratase / 3-hydroxybutyryl-CoA epimerase: CRK55962.
  (S)-3-Hydroxybutanoyl-CoA => Acetoacetyl-CoA. (S)-3-Hydroxybutanoyl-CoA + NADP+ <=> Acetoacetyl-CoA + NADPH + H+ (R01976, EC 1.1.1.157). Catalysed by 3-hydroxybutyryl-CoA dehydrogenase: 3-hydroxybutyryl-CoA (CRK57416), 3-hydroxybutyryl-CoA (CRK59000), 3-hydroxybutyryl-CoA (CRK61413).
  Acetoacetyl-CoA => Acetyl-CoA. 2 Acetyl-CoA <=> CoA + Acetoacetyl-CoA (R00238, EC 2.3.1.16, 2.3.1.9). Catalysed by acetyl-CoA C-acetyltransferase: CRK55800, CRK55961, CRK57763, CRK57771, CRK57799, CRK58469, CRK58972, CRK59578, CRK59580, CRK59587, CRK60600, CRK61563; acetyl-CoA acyltransferase: CRK55865, CRK56511.
  3-Sulfocatechol => 2-Hydroxymuconate. 3-Sulfocatechol + Oxygen + H2O <=> 2-Hydroxymuconate + Sulfite (R07795, EC 1.13.11.2). Catalysed by catechol 2,3-dioxygenase: CRK56582, CRK56583.

This pathway is Benzoate degradation - Alloactinosynnema sp. L-07.
KEGG pathway alo00362
Class: Metabolism > Xenobiotics biodegradation and metabolism

Modules complete in this genome:
  Catechol meta-cleavage, catechol => acetyl-CoA / 4-methylcatechol => propanoyl-CoA (M00569)
